D-glucarate degradation in Amycolatopsis australiensis

Class: Carbohydrate acid metabolism. Proteins placed by automatic annotation (unreviewed entries).

Sub-pathway: 2,5-dioxopentanoate from D-glucarate
Step 2 of 2: 5-dehydro-4-deoxyglucarate dehydratase (EC 4.2.1.41). Genes: SAMN04489730_6750 (A0A1K1STX6)
  5-dehydro-4-deoxy-D-glucarate + H(+) = 2,5-dioxopentanoate + CO2 + H2O [RHEA:24608]
